L-methionine biosynthesis via de novo pathway in Cajanus cajan

Class: Amino-acid biosynthesis. Proteins placed by automatic annotation (unreviewed entries).

Sub-pathway: L-homoserine from L-aspartate
Step 1 of 3: aspartate kinase (EC 2.7.2.4); homoserine dehydrogenase (EC 1.1.1.3). Genes: KK1_002252 (A0A151SMM2), KK1_003252 (A0A151SQH0)
  L-aspartate + ATP = 4-phospho-L-aspartate + ADP [RHEA:23776]
  L-homoserine + NADP(+) = L-aspartate 4-semialdehyde + NADPH + H(+) [RHEA:15761]
Step 2 of 3: aspartate-semialdehyde dehydrogenase (EC 1.2.1.11). Genes: KK1_015996 (A0A151T381)
  L-aspartate 4-semialdehyde + phosphate + NADP(+) = 4-phospho-L-aspartate + NADPH + H(+) [RHEA:24284]
Step 3 of 3: homoserine dehydrogenase (EC 1.1.1.3). Genes: KK1_011356 (A0A151TDL9)
  L-homoserine + NADP(+) = L-aspartate 4-semialdehyde + NADPH + H(+) [RHEA:15761]

Sub-pathway: L-methionine from L-homocysteine (MetE route)
Step 1 of 1: 5-methyltetrahydropteroyltriglutamate--homocysteine S-methyltransferase (EC 2.1.1.14). Genes: KK1_014786 (A0A151SX55), KK1_005306 (A0A151U067)
  5-methyltetrahydropteroyltri-L-glutamate + L-homocysteine = tetrahydropteroyltri-L-glutamate + L-methionine [RHEA:21196]
